Organism: Galdieria sulphuraria
Source: MapMan bin assignment (Mercator4 X4, Ensembl Plants 39)

Genes assigned to this bin (1):
- Gasu_03720 (ribosomal RNA large subunit methyltransferase F)

MapMan bin: Multi-process regulation > circadian clock > FIO1 circadian clock regulator
Identifier: 27.1.7
Parent bin: Multi-process regulation > circadian clock
